Organism: Oryza sativa Kitaake
Source: MapMan bin assignment (PLAZA 5.0)

Genes assigned to this bin (3):
- OsKitaake01g468201
- OsKitaake03g035400
- OsKitaake03g338000

MapMan bin: Chromatin organisation > post-translational histone modification > histone acetylation > NuA4 histone acetyltransferase complex > Piccolo module > methylation reader component ING1
Identifier: 12.3.1.1.1.4
Parent bin: Chromatin organisation > post-translational histone modification > histone acetylation > NuA4 histone acetyltransferase complex > Piccolo module
